MapMan bin: Protein homeostasis > ubiquitin-proteasome system > ubiquitin-fold protein conjugation > ubiquitin conjugation (ubiquitylation) > ubiquitin-ligase E3 activities > RING-domain E3 ligase activities > E3 ubiquitin ligase (HRZ/BTS/BTSL)
Species: Arabidopsis thaliana
Database: MapMan bin assignment (MapMan store resource 532)
Identifier: 19.2.2.1.4.3.13
Parent bin: Protein homeostasis > ubiquitin-proteasome system > ubiquitin-fold protein conjugation > ubiquitin conjugation (ubiquitylation) > ubiquitin-ligase E3 activities > RING-domain E3 ligase activities

Genes assigned to this bin (3):
- AT1G18910 (zinc ion binding protein)
- BTS (zinc finger protein-like protein)
- AT1G74770 (zinc ion binding protein)
